# Glycerophospholipid metabolism - Rhizorhabdus dicambivorans
KEGG pathway rdi00564
Organism: Rhizorhabdus dicambivorans (Prokaryotes > Bacteria > Alphaproteobacteria > Rhizorhabdus)
The steps and any description are KEGG's general ones. This genome's genes are matched to them by orthology.
Class: Metabolism > Lipid metabolism

[Phosphatidylcholine (PC) biosynthesis, PE => PC (module M00091, complete in this genome)]
1) Phosphatidylethanolamine => Phosphatidyl-N-methylethanolamine. S-Adenosyl-L-methionine + Phosphatidylethanolamine <=> S-Adenosyl-L-homocysteine + Phosphatidyl-N-methylethanolamine (R02056, EC 2.1.1.17). Catalysed by phosphatidylethanolamine/phosphatidyl-N-methylethanolamine N-methyltransferase: CMV14_03620.
2) Phosphatidyl-N-methylethanolamine => Phosphatidyl-N-dimethylethanolamine. S-Adenosyl-L-methionine + Phosphatidyl-N-methylethanolamine <=> S-Adenosyl-L-homocysteine + Phosphatidyl-N-dimethylethanolamine (R03424, EC 2.1.1.71). Catalysed by phosphatidylethanolamine/phosphatidyl-N-methylethanolamine N-methyltransferase: CMV14_03620.
3) Phosphatidyl-N-dimethylethanolamine => Phosphatidylcholine. S-Adenosyl-L-methionine + Phosphatidyl-N-dimethylethanolamine <=> S-Adenosyl-L-homocysteine + Phosphatidylcholine (R01320, EC 2.1.1.71). Catalysed by phosphatidylethanolamine/phosphatidyl-N-methylethanolamine N-methyltransferase: CMV14_03620.

[Phosphatidylethanolamine (PE) biosynthesis, PA => PS => PE (module M00093, complete in this genome)]
1) Phosphatidate => CDP-diacylglycerol. CTP + Phosphatidate <=> Diphosphate + CDP-diacylglycerol (R01799, EC 2.7.7.41). Catalysed by phosphatidate cytidylyltransferase: CMV14_13430.
2) CDP-diacylglycerol => Phosphatidylserine. CDP-diacylglycerol + L-Serine <=> CMP + Phosphatidylserine (R01800, EC 2.7.8.8). Catalysed by CDP-diacylglycerol---serine O-phosphatidyltransferase: CMV14_13465.
3) Phosphatidylserine => Phosphatidylethanolamine. Phosphatidylserine <=> Phosphatidylethanolamine + CO2 (R02055, EC 4.1.1.65). Catalysed by phosphatidylserine decarboxylase: CMV14_13470.

[Further reactions]
  Phosphatidylcholine => 1-Acyl-sn-glycero-3-phosphocholine. Phosphatidylcholine + H2O <=> 1-Acyl-sn-glycero-3-phosphocholine + Fatty acid (R01315, EC 3.1.1.4). Catalysed by phospholipase A1/A2: CMV14_18245.
  Phosphatidylcholine => 2-Acyl-sn-glycero-3-phosphocholine. Phosphatidylcholine + H2O <=> 2-Acyl-sn-glycero-3-phosphocholine + Fatty acid (R01316, EC 3.1.1.32). Catalysed by phospholipase A1/A2: CMV14_18245.
  sn-Glycero-3-phosphocholine => sn-Glycerol 3-phosphate + Choline. sn-Glycero-3-phosphocholine + H2O <=> Choline + sn-Glycerol 3-phosphate (R01030, EC 3.1.4.46). Catalysed by glycerophosphoryl diester phosphodiesterase: CMV14_16955.
  sn-Glycerol 3-phosphate <=> Glycerone phosphate. sn-Glycerol 3-phosphate + NAD+ <=> Glycerone phosphate + NADH + H+ (R00842, EC 1.1.1.94). Catalysed by glycerol-3-phosphate dehydrogenase (NAD(P)+): CMV14_04815.
  1-Acyl-sn-glycerol 3-phosphate => Phosphatidate. Phosphatidate + CoA <=> 1-Acyl-sn-glycerol 3-phosphate + Acyl-CoA (R02241, EC 2.3.1.51). Catalysed by 1-acyl-sn-glycerol-3-phosphate acyltransferase: CMV14_00860.
  sn-Glycerol 3-phosphate <=> Glycerone phosphate. sn-Glycerol 3-phosphate + NADP+ <=> Glycerone phosphate + NADPH + H+ (R00844, EC 1.1.1.94). Catalysed by glycerol-3-phosphate dehydrogenase (NAD(P)+): CMV14_04815.
  sn-Glycerol 3-phosphate <=> Glycerone phosphate. sn-Glycerol 3-phosphate + FAD <=> Glycerone phosphate + FADH2 (R00848, EC 1.1.5.3). Catalysed by glycerol-3-phosphate dehydrogenase subunit C: CMV14_02125.
  sn-Glycerol 3-phosphate => 1-Acyl-sn-glycerol 3-phosphate. Acyl phosphate + sn-Glycerol 3-phosphate <=> 1-Acyl-sn-glycerol 3-phosphate + Orthophosphate (R12241, EC 2.3.1.275). Catalysed by acyl phosphate:glycerol-3-phosphate acyltransferase: plsY (CMV14_22880).
  Phosphatidylserine => 2-Acyl-sn-glycero-3-phosphoserine. Phosphatidylserine + H2O <=> 2-Acyl-sn-glycero-3-phosphoserine + Fatty acid (R04034, EC 3.1.1.32). Catalysed by phospholipase A1/A2: CMV14_18245.
  Ethanolamine <=> Acetaldehyde. Ethanolamine <=> Acetaldehyde + Ammonia (R00749, EC 4.3.1.7). Catalysed by ethanolamine ammonia-lyase large subunit: CMV14_19400; ethanolamine ammonia-lyase small subunit: CMV14_19395.
  Phosphatidylethanolamine => 1-Acyl-sn-glycero-3-phosphoethanolamine. Phosphatidylethanolamine + H2O <=> 1-Acyl-sn-glycero-3-phosphoethanolamine + Fatty acid (R02053, EC 3.1.1.4). Catalysed by phospholipase A1/A2: CMV14_18245.
  sn-Glycero-3-phosphoethanolamine => Ethanolamine + sn-Glycerol 3-phosphate. sn-Glycero-3-phosphoethanolamine + H2O <=> Ethanolamine + sn-Glycerol 3-phosphate (R01470, EC 3.1.4.46). Catalysed by glycerophosphoryl diester phosphodiesterase: CMV14_16955.
  Phosphatidylethanolamine => 2-Acyl-sn-glycero-3-phosphoethanolamine. Phosphatidylethanolamine + H2O <=> 2-Acyl-sn-glycero-3-phosphoethanolamine + Fatty acid (R02054, EC 3.1.1.32). Catalysed by phospholipase A1/A2: CMV14_18245.
  CDP-diacylglycerol => Phosphatidylglycerophosphate. CDP-diacylglycerol + sn-Glycerol 3-phosphate <=> CMP + Phosphatidylglycerophosphate (R01801, EC 2.7.8.5). Catalysed by CDP-diacylglycerol---glycerol-3-phosphate 3-phosphatidyltransferase: pgsA (CMV14_04730).
  Phosphatidylglycerol => Cardiolipin. Phosphatidylglycerol + Phosphatidylethanolamine <=> Cardiolipin + Ethanolamine (R11062, EC 2.7.8.-). Catalysed by cardiolipin synthase C: CMV14_18265.

[Modules complete in this genome]
  Phosphatidylcholine (PC) biosynthesis, PE => PC (M00091)
  Phosphatidylethanolamine (PE) biosynthesis, PA => PS => PE (M00093)
